One subsystem of EMBL GEMs Thiorhodococcus drewsii AZ1, a genome-scale metabolic model of Thiorhodococcus drewsii AZ1: 25 reactions and 12 genes.
The model file names no subsystems; reactions are grouped by the subsystem or pathway that their identifiers have in BiGG, VMH, KEGG or MetaCyc, so a group may be only a fragment of its pathway.

1. 3-methylbutanoic acid transport via diffusion (extracellular to periplasm)
   3-Methylbutanoic acid [extracellular space] <=> 3-Methylbutanoic acid [periplasm]
   Genes: WP_007041607.1

2. Arsenate transporter (extracellular to periplasm)
   Arsenate [extracellular space] <=> Arsenate [periplasm]
   Genes: WP_007041607.1

3. Benzoate transport via diffusion (extracellular to periplasm)
   Benzoate [extracellular space] <=> Benzoate [periplasm]
   Genes: WP_007041607.1

4. Fatty acid (dodecanoate) transport via facilitated irreversible diffusion (extracellular to periplasm)
   Dodecanoate (n-C12:0) [extracellular space] => Dodecanoate (n-C12:0) [periplasm]
   Genes: WP_007039420.1

5. Fe-enterobactin transport via ton system (extracellular)
   Fe-enterobactin [extracellular space] + H+ [periplasm] => H+ [cytosol] + Fe-enterobactin [periplasm]
   Genes: WP_007039652.1 and WP_007041276.1 and WP_007042600.1 and WP_007042601.1

6. Guanine transport via diffusion (extracellular to periplasm)
   Guanine [extracellular space] <=> Guanine [periplasm]
   Genes: WP_007041607.1

7. Hexadecanoate transport via facilitated irreversible diffusion (extracellular to periplasm)
   Hexadecanoate (n-C16:0) [extracellular space] => Hexadecanoate (n-C16:0) [periplasm]
   Genes: WP_007039420.1

8. Hexadecenoate transport via facilitated irreversible diffusion (extracellular to periplasm)
   Hexadecenoate (n-C16:1) [extracellular space] => Hexadecenoate (n-C16:1) [periplasm]
   Genes: WP_007039420.1

9. 4-hydroxyphenylacetate transport via diffusion (extracellular to periplasm)
   4-Hydroxyphenylacetate [extracellular space] <=> 4-Hydroxyphenylacetate [periplasm]
   Genes: WP_007041623.1

10. Isobutyrate transport via diffusion (extracellular to periplasm)
   Isobutyrate [extracellular space] <=> Isobutyrate [periplasm]
   Genes: WP_007041607.1

11. KDO(2)-lipid IV A transport via vector (periplasm to extracellular)
   KDO(2)-lipid IV(A) [periplasm] => KDO(2)-lipid IV(A) [extracellular space]

12. Octadecanoate transport via facilitated irreversible diffusion (extracellular to periplasm)
   Octadecanoate (n-C18:0) [extracellular space] => Octadecanoate (n-C18:0) [periplasm]
   Genes: WP_007039420.1

13. Octadecenoate (n-C18:1) transport via facilitated irreversible diffusion (extracellular to periplasm)
   Octadecenoate (n-C18:1) [extracellular space] => Octadecenoate (n-C18:1) [periplasm]
   Genes: WP_007039420.1

14. Oxalate:Formate antiporter (extracellular to periplasm)
   Oxalate [extracellular space] <=> Oxalate [periplasm]
   Genes: WP_007041607.1

15. Protoheme transport irreversible out via diffusion (periplasm to extracellular)
   Protoheme [periplasm] => Protoheme [extracellular space]

16. Propanol transport via diffusion (extracellular to periplasm)
   1-Propanol [extracellular space] <=> 1-Propanol [periplasm]
   Genes: WP_007041607.1

17. Salmochelin S4 Fe III transport via ton system extracellular
   H+ [periplasm] + Salmochelin-S4-Fe-III [extracellular space] => H+ [cytosol] + Salmochelin-S4-Fe-III [periplasm]
   Genes: (WP_007039652.1 and WP_007041276.1 and WP_007042600.1 and WP_007042601.1) or (WP_007039652.1 and WP_007041825.1 and WP_007042600.1 and WP_007042601.1)

18. Toluene  outer membrane porin transport
   Toluene [extracellular space] <=> Toluene [periplasm]
   Genes: WP_007041607.1

19. Tetradecanoate transport via facilitated irreversible diffusion (extracellular to periplasm)
   Tetradecanoate (n-C14:0) [extracellular space] => Tetradecanoate (n-C14:0) [periplasm]
   Genes: WP_007039420.1

20. Tetradecenoate transport via facilitated irreversible diffusion (extracellular to periplasm)
   Tetradecenoate (n-C14:1) [extracellular space] => Tetradecenoate (n-C14:1) [periplasm]
   Genes: WP_007039420.1

21. Uridine transport via diffusion (extracellular to periplasm)
   Uridine [extracellular space] <=> Uridine [periplasm]

22. Novobiocin transport via diffusion (extracellular to periplasm)
   Novobiocin [extracellular space] <=> Novobiocin [periplasm]
   Genes: none (spontaneous)

23. Novobiocin transport via TolC system
   H+ [periplasm] + Novobiocin [periplasm] => H+ [cytosol] + Novobiocin [extracellular space]
   Genes: (WP_007040544.1 and WP_007040917.1 and WP_007040918.1) or (WP_007040544.1 and WP_007040917.1 and WP_007041138.1)

24. Rifampin transport via diffusion (extracellular to periplasm)
   Rifampin [extracellular space] <=> Rifampin [periplasm]
   Genes: none (spontaneous)

25. Rifampin transport via TolC system
   H+ [periplasm] + Rifampin [periplasm] => H+ [cytosol] + Rifampin [extracellular space]
   Genes: (WP_007040544.1 and WP_007040917.1 and WP_007040918.1) or (WP_007040544.1 and WP_007040917.1 and WP_007041138.1)

Subsystem: Transport, Outer Membrane